Lyases: carbon-carbon lyases (EC 4.1) in the metabolic network bigg_iAF987 of Geobacter metallireducens (strain ATCC 53774 / DSM 7210 / GS-15)

- Phenylphosphate carboxylase (PHEPC): CO2 + phenyl phosphate + H2O <=> 4-hydroxybenzoate + H(+) + phosphate [cytoplasm]. Genes: Gmet_2102. EC 4.1.1.123
- Phosphopantothenoylcysteine decarboxylase (PPCDC): H(+) + N-[(R)-4-phosphopantothenoyl]-L-cysteine => CO2 + (R)-4'-phosphopantetheine [cytoplasm]. Genes: Gmet_2673. EC 4.1.1.36
- Phosphatidylserine decarboxylase (n-C12:0) (PSD120): 2 H(+) + Phosphatidylserine (didodecanoyl, n-C12:0) => 1,2-didodecanoyl-sn-glycero-3-phosphoethanolamine + CO2 [cytoplasm]. Genes: Gmet_1263 or Gmet_1483. EC 4.1.1.65
- Phosphatidylserine decarboxylase (n-C16:1) (PSD161): 2 H(+) + Phosphatidylserine (dihexadec-9-enoyl, n-C16:1) => CO2 + Phosphatidylethanolamine (dihexadec-9enoyl, n-C16:1) [cytoplasm]. Genes: Gmet_1263 or Gmet_1483. EC 4.1.1.65
- Phosphatidylserine decarboxylase (n-C18:1) (PSD181): 2 H(+) + Phosphatidylserine (dioctadec-11-enoyl, n-C18:1) => CO2 + Phosphatidylethanolamine (dioctadec-11-enoyl, n-C18:1) [cytoplasm]. Genes: Gmet_1263 or Gmet_1483. EC 4.1.1.65
- Threonine aldolase (THRA): L-threonine <=> glycine + acetaldehyde [cytoplasm]. Genes: Gmet_3503. EC 4.1.2.48
- Uroporphyrinogen decarboxylase (uroporphyrinogen III) (UPPDC1): 4 H(+) + uroporphyrinogen III => 4 CO2 + coproporphyrinogen III [cytoplasm]. Genes: Gmet_0016. EC 4.1.1.37
- Cyclic pyranopterin monophosphate synthase (CPMPS): GTP + H2O => cyclic pyranopterin phosphate + diphosphate [cytoplasm]. Genes: (Gmet_1037 and Gmet_2095) or (Gmet_1037 and Gmet_0337) or (Gmet_1037 and Gmet_0301). EC 4.1.99.18
- Hydroxymethylglutaryl-CoA lyase (HMGL): (3S)-3-hydroxy-3-methylglutaryl-CoA => acetyl-CoA + acetoacetate [cytoplasm]. Genes: Gmet_3293. EC 4.1.3.4
- Indole-3-glycerol-phosphate synthase (IGPS): 1-(2-carboxyphenylamino)-1-deoxy-D-ribulose 5-phosphate + H(+) => CO2 + (1S,2R)-1-C-(indol-3-yl)glycerol 3-phosphate + H2O [cytoplasm]. Genes: Gmet_2494. EC 4.1.1.48
- Methylisocitrate lyase (MCITL2): (2S,3R)-3-hydroxybutane-1,2,3-tricarboxylate <=> pyruvate + succinate [cytoplasm]. Genes: Gmet_1122. EC 4.1.3.30
- Phosphatidylserine decarboxylase (n-C16:0) (PSD160): 2 H(+) + Phosphatidylserine (dihexadecanoyl, n-C16:0) => CO2 + 1,2-dihexadecanoyl-sn-glycero-3-phosphoethanolamine [cytoplasm]. Genes: Gmet_1263 or Gmet_1483. EC 4.1.1.65
- Phosphatidylserine decarboxylase (n-C18:0) (PSD180): 2 H(+) + Phosphatidylserine (dioctadecanoyl, n-C18:0) => 1,2-distearoylphosphatidylethanolamine + CO2 [cytoplasm]. Genes: Gmet_1263 or Gmet_1483. EC 4.1.1.65
- Dihydroneopterin aldolase reversible (DHNPA2r): a 7,8-dihydroneopterin <=> 6-hydroxymethyl-7,8-dihydropterin + glycolaldehyde [cytoplasm]. Genes: Gmet_0497. EC 4.1.2.25
- Benzylsuccinate synthase (BZSS): Benzylsuccinate <=> fumarate + toluene [cytoplasm]. Genes: Gmet_1541 and Gmet_1540 and Gmet_1539 and Gmet_1538. EC 4.1.99.11
- Carboxynorspermidine decarboxylase (CSPMDDC): Carboxyspermidine => spermidine + CO2 [cytoplasm]. Genes: Gmet_0903. EC 4.1.1.96
- Fructose-bisphosphate aldolase (FBA): beta-D-fructose 1,6-bisphosphate + 2 H(+) <=> glyceraldehyde 3-phosphate + dihydroxyacetone phosphate [cytoplasm]. Genes: Gmet_2383 or Gmet_1761. EC 4.1.2.13
- 2-methyl-3-oxosuccinate decarboxylation (MOSDC): 2-methyl-3-oxosuccinate => CO2 + 2-oxobutanoate [cytoplasm]. Genes: s_0001. EC 4.1.1.3
- Orotidine-5'-phosphate decarboxylase (OMPDC): orotidine 5'-phosphate + H(+) => UMP + CO2 [cytoplasm]. Genes: Gmet_1355. EC 4.1.1.23
- L threonine phosphate decarboxylase (THRPDC): O-phospho-L-threonine => (R)-1-aminopropan-2-yl phosphate + CO2 [cytoplasm]. Genes: Gmet_0487. EC 4.1.1.81
- Tyrosine lyase (TYRL): S-adenosyl-L-methionine + L-tyrosine + NADPH => 5'-deoxyadenosine + NADP(+) + 2-iminoacetate + L-methionine + 4-methylphenol [cytoplasm]. Genes: Gmet_2934. EC 4.1.99.19
- Diaminopimelate decarboxylase (DAPDC): H(+) + meso-2,6-diaminopimelate => L-lysine + CO2 [cytoplasm]. Genes: Gmet_0219. EC 4.1.1.20
- 3,4-Dihydroxy-2-butanone-4-phosphate synthase (DB4PS): D-ribulose 5-phosphate + H(+) => 2-hydroxy-3-oxobutyl phosphate + formate [cytoplasm]. Genes: Gmet_1626. EC 4.1.99.12
- Aspartate 1-decarboxylase (ASP1DC): L-aspartate + H(+) => CO2 + beta-alanine [cytoplasm]. Genes: Gmet_1644. EC 4.1.1.11
- 4-aminobenzoate synthase (ADCL): 4-amino-4-deoxychorismate => H(+) + pyruvate + 4-aminobenzoate [cytoplasm]. Genes: Gmet_3010. EC 4.1.3.38
- Anthranilate synthase (ANS): chorismate + L-glutamine => anthranilate + H(+) + pyruvate + L-glutamate [cytoplasm]. Genes: Gmet_2497 and Gmet_2496. EC 4.1.3.27
- Arginine decarboxylase (ARGDC): H(+) + L-arginine => CO2 + agmatine [cytoplasm]. Genes: Gmet_0904. EC 4.1.1.19
